Methionine Metabolism in Alkalispirochaeta odontotermitis JC202
Subsystem of EMBL GEMs Alkalispirochaeta odontotermitis JC202, a genome-scale metabolic model of Alkalispirochaeta odontotermitis JC202. It holds 16 reactions and 12 genes.
The model file names no subsystems; reactions are grouped by the subsystem or pathway that their identifiers have in BiGG, VMH, KEGG or MetaCyc, so a group may be only a fragment of its pathway.

1. S-adenosylhomocysteine nucleosidase (AHCYSNS), EC 3.2.2.9
   S-Adenosyl-L-homocysteine + H2O => Adenine + S-Ribosyl-L-homocysteine  (cytosol)
   Genes: WP_037562002.1

2. S-ribosylhomocysteine cleavage enzyme (RHCCE), EC 4.4.1.21
   S-Ribosyl-L-homocysteine => 4,5-dihydroxy-2,3-pentanedione + L-Homocysteine  (cytosol)
   Genes: WP_037562004.1

3. 4,5-dihydroxy-2,3-pentanedione cyclization (spontaneous) (DHPTDCs)
   4,5-dihydroxy-2,3-pentanedione => H2O + 4-hydroxy-5-methyl-3(2H)-furanone  (cytosol)
   Genes: none (spontaneous)

4. Methionine synthase (METS), EC 2.1.1.13
   5-Methyltetrahydrofolate + L-Homocysteine => H+ + L-Methionine + 5,6,7,8-Tetrahydrofolate  (cytosol)
   Genes: WP_037560362.1 or WP_037561084.1 or WP_037563473.1 or WP_052080271.1

5. Methionine adenosyltransferase (METAT), EC 2.5.1.6
   ATP + H2O + L-Methionine => S-Adenosyl-L-methionine + Phosphate + Diphosphate  (cytosol)
   Genes: WP_037560656.1

6. Methionine oxidation (spontaneous) (METOX1s)
   Hydrogen peroxide + L-Methionine => H2O + L-Methionine Sulfoxide  (cytosol)
   Genes: none (spontaneous)

7. L-methionine-S-oxide reductase (METSOXR1), EC 1.8.4.14
   L-Methionine Sulfoxide + Reduced thioredoxin => H2O + L-Methionine + Oxidized thioredoxin  (cytosol)
   Genes: WP_081950097.1 or (WP_052080089.1 and WP_081950097.1) or (WP_081949974.1 and WP_081950097.1)

8. Methionine oxidation 2 (spontaneous) (METOX2s)
   Hydrogen peroxide + L-Methionine => H2O + L-methionine-R-sulfoxide  (cytosol)
   Genes: none (spontaneous)

9. L-methionine-R-sulfoxide reductase (METSOXR2), EC 1.8.4.14
   L-methionine-R-sulfoxide + Reduced thioredoxin => H2O + L-Methionine + Oxidized thioredoxin  (cytosol)
   Genes: WP_081950097.1

10. METS (METS_1), EC 2.1.1.13
   5-Methyltetrahydrofolate + L-Homocysteine => L-Methionine + 5,6,7,8-Tetrahydrofolate  (cytosol)
   Genes: WP_037561084.1

11. Homoserine O trans acetylase (HSERTA), EC 2.3.1.31
   Acetyl-CoA + L-Homoserine <=> Coenzyme A + O Acetyl L homoserine  (cytosol)
   Genes: WP_037562660.1

12. O acetylhomoserine  thiol  lyase (AHSERL2), EC 2.5.1.49
   Hydrogen sulfide + O Acetyl L homoserine => Acetate + H+ + L-Homocysteine  (cytosol)
   Genes: WP_037562660.1

13. Homoserine O-succinyltransferase (HSST), EC 2.3.1.46
   L-Homoserine + Succinyl-CoA => Coenzyme A + O-Succinyl-L-homoserine  (cytosol)

14. O-succinylhomoserine lyase (L-cysteine) (SHSL1), EC 2.5.1.48
   L-Cysteine + O-Succinyl-L-homoserine => L-Cystathionine + H+ + Succinate  (cytosol)
   Genes: WP_037562660.1

15. Cystathionine b-lyase (CYSTL), EC 4.4.1.8
   L-Cystathionine + H2O => L-Homocysteine + Ammonium + Pyruvate  (cytosol)
   Genes: WP_037561265.1

16. O-succinylhomoserine lyase (H2S) (SHSL2r), EC 2.5.1.48
   Hydrogen sulfide + O-Succinyl-L-homoserine => H+ + L-Homocysteine + Succinate  (cytosol)
   Genes: WP_037562660.1

Genes: WP_037562002.1, WP_037562660.1, WP_037561265.1, WP_037560656.1, WP_037560362.1, WP_037561084.1, WP_037563473.1, WP_052080271.1, WP_081950097.1, WP_052080089.1, WP_081949974.1, WP_037562004.1